Pyrimidine metabolism in unclassified Clostridiales 5 (metagenomic species pangenome msp_0270)
Subsystem of Gut microbiome atlas model msp_0270, a genome-scale metabolic model of unclassified Clostridiales 5 (metagenomic species pangenome msp_0270). It holds 54 reactions.
The model file names no subsystems; reactions are grouped by the subsystem or pathway that their identifiers have in BiGG, VMH, KEGG or MetaCyc, so a group may be only a fragment of its pathway.

1. rxn00107, EC 2.7.4.6
   ATP + 2'-Deoxy-5-hydroxymethylcytidine-5'-diphosphate <=> ADP + 2'-Deoxy-5-hydroxymethylcytidine-5'-triphosphate  (cytosol)

2. ATP:nucleoside-diphosphate phosphatransferase, EC 2.7.4.6
   ATP + UDP <=> ADP + UTP  (cytosol)

3. UTP:cytidine 5'-phosphotransferase, EC 2.7.1.48
   UTP + Cytidine => UDP + CMP  (cytosol)

4. UTP:ammonia ligase(ADP-forming), EC 6.3.4.2
   ATP + NH3 + UTP <=> ADP + Phosphate + CTP + 2 H+  (cytosol)

5. CTP aminohydrolase, EC 3.5.4.13
   H2O + CTP + H+ => NH3 + UTP  (cytosol)

6. UTP:ammonia ligase(ADP-forming), EC 6.3.4.2
   H2O + ATP + L-Glutamine + UTP => ADP + Phosphate + L-Glutamate + CTP + 2 H+  (cytosol)

7. ATP:nucleoside-diphosphate phosphatransferase, EC 2.7.4.6
   ATP + CDP <=> ADP + CTP  (cytosol)

8. UTP:uridine 5'-phosphotransferase, EC 2.7.1.48
   UTP + Uridine => UDP + UMP  (cytosol)

9. ATP:nucleoside-phosphate phosphotransferase, EC 2.7.4.4, 2.7.4.14, 2.7.4.22, 2.7.4.-
   ATP + UMP <=> ADP + UDP  (cytosol)

10. Uridine 5'-monophosphate phosphohydrolase, EC 3.1.3.5, 3.1.3.5
   H2O + UMP => Phosphate + H+ + Uridine  (cytosol)

11. ATP:uridine 5'-phosphotransferase, EC 2.7.1.48
   ATP + Uridine => ADP + UMP  (cytosol)

12. Orotidine-5'-phosphate carboxy-lyase, EC 4.1.1.23
   H+ + Orotidylic acid <=> CO2 + UMP  (cytosol)

13. GTP:uridine 5'-phosphotransferase, EC 2.7.1.48
   GTP + Uridine => GDP + UMP  (cytosol)

14. ITP:uridine 5'-phosphotransferase, EC 2.7.1.48
   ITP + Uridine => IDP + UMP  (cytosol)

15. Uridine:orthophosphate ribosyltransferase, EC 2.4.2.2, 2.4.2.3
   Phosphate + H+ + Uridine <=> Uracil + Ribose 1-phosphate  (cytosol)

16. UMP:pyrophosphate phosphoribosyltransferase, EC 2.4.2.9
   Uracil + PRPP => PPi + UMP  (cytosol)

17. Uracil hydro-lyase (adding D-ribose 5-phosphate), EC 4.2.1.70
   Uracil + ribose-5-phosphate => H2O + Pseudouridine 5'-phosphate  (cytosol)

18. deoxyuridine:orthophosphate 2-deoxy-D-ribosyltransferase, EC 2.4.2.1, 2.4.2.4, 2.4.2.23, 2.4.2.2
   Phosphate + H+ + Deoxyuridine <=> Uracil + deoxyribose-1-phosphate  (cytosol)

19. Thymidine:orthophosphate deoxyribosyltransferase, EC 2.4.2.4
   Phosphate + H+ + Thymidine <=> Thymine + deoxyribose-1-phosphate  (cytosol)

20. Cytidine:orthophosphate alpha-D-ribosyltransferase, EC 2.4.2.2
   Phosphate + H+ + Cytidine <=> Cytosine + Ribose 1-phosphate  (cytosol)

21. Cytidine-5'-monophosphate phosphoribo(deoxyribo)hydrolase, EC 3.2.2.10
   H2O + CMP <=> ribose-5-phosphate + Cytosine  (cytosol)

22. dGTP:uridine 5'-phosphotransferase, EC 2.7.1.48
   dGTP + Uridine => UMP + dGDP  (cytosol)

23. dUTP:uridine 5'-phosphotransferase, EC 2.7.1.48
   Uridine + dUTP => UMP + dUDP  (cytosol)

24. ATP:dTMP phosphotransferase, EC 2.7.4.4, 2.7.4.9
   ATP + dUMP <=> ADP + dUDP  (cytosol)

25. ATP:nucleoside-diphosphate phosphatransferase, EC 2.7.4.6
   ATP + dUDP <=> ADP + dUTP  (cytosol)

26. dUTP nucleotidohydrolase, EC 3.6.1.19, 3.6.1.23
   H2O + dUTP => PPi + dUMP  (cytosol)

27. 5'-nucleotidase (dUMP), EC 3.1.3.5, 3.1.3.5
   H2O + dUMP => Phosphate + H+ + Deoxyuridine  (cytosol)

28. ATP:deoxyuridine 5'-phosphotransferase, EC 2.7.1.21
   ATP + Deoxyuridine => ADP + dUMP  (cytosol)

29. dUTP:cytidine 5'-phosphotransferase, EC 2.7.1.48
   dUTP + Cytidine => CMP + dUDP  (cytosol)

30. Ribonucleotide reductase: UTP, EC 1.17.4.2
   UTP + trdrd => H2O + dUTP + trdox  (cytosol)

31. Cytidine-5'-monophosphate phosphohydrolase, EC 3.1.3.5, 3.1.3.5
   H2O + CMP => Phosphate + H+ + Cytidine  (cytosol)

32. ATP:cytidine 5'-phosphotransferase, EC 2.7.1.48
   ATP + Cytidine => ADP + CMP  (cytosol)

33. GTP:cytidine 5'-phosphotransferase, EC 2.7.1.48
   GTP + Cytidine => GDP + CMP  (cytosol)

34. ITP:cytidine 5'-phosphotransferase, EC 2.7.1.48
   ITP + Cytidine => CMP + IDP  (cytosol)

35. Cytidine aminohydrolase, EC 3.5.4.5
   H2O + H+ + Cytidine => NH3 + Uridine  (cytosol)

36. dGTP:cytidine 5'-phosphotransferase, EC 2.7.1.48
   dGTP + Cytidine => CMP + dGDP  (cytosol)

37. ATP:CMP phosphotransferase, EC 2.7.4.14
   ATP + CMP <=> ADP + CDP  (cytosol)

38. Carbon-dioxide:L-glutamine amido-ligase (ADP-forming,, EC 6.3.5.5
   H2O + 2 ATP + L-Glutamine + H2CO3 => 2 ADP + Phosphate + L-Glutamate + H+ + Carbamoylphosphate  (cytosol)

39. Carbamoyl-phosphate:L-aspartate carbamoyltransferase, EC 2.1.3.2
   L-Aspartate + Carbamoylphosphate => Phosphate + 2 H+ + N-Carbamoyl-L-aspartate  (cytosol)

40. (S)-Dihydroorotate amidohydrolase, EC 3.5.2.3
   H2O + S-Dihydroorotate <=> H+ + N-Carbamoyl-L-aspartate  (cytosol)

41. N-Carbamoyl-beta-alanine amidohydrolase, EC 3.5.1.6
   H2O + 2 H+ + 3-Ureidopropanoate => CO2 + NH3 + beta-Alanine  (cytosol)

42. P1,P4-Bis(5'-nucleosyl)-tetraphosphate nucleotidohydrolase, EC 3.6.1.17
   H2O + UppppU => UTP + UMP  (cytosol)

43. (S)-Dihydroorotate:(acceptor) oxidoreductase, EC 1.3.1.14, 1.3.99.11, 1.3.3.2
   NADH + H+ + Orotate => NAD + S-Dihydroorotate  (cytosol)

44. Orotidine-5'-phosphate:pyrophosphate phosphoribosyltransferase, EC 2.4.2.10
   PRPP + Orotate => PPi + Orotidylic acid  (cytosol)

45. ATP:dTMP phosphotransferase, EC 2.7.4.12, 2.7.4.9
   ATP + dTMP <=> ADP + dTDP  (cytosol)

46. Deoxycytidine aminohydrolase, EC 3.5.4.14, 3.5.4.5
   H2O + H+ + Deoxycytidine => NH3 + Deoxyuridine  (cytosol)

47. ATP:pseudouridine 5'-phosphotransferase, EC 2.7.1.83
   ATP + Pseudouridine => ADP + Pseudouridine 5'-phosphate  (cytosol)

48. 2',3'-Cyclic UMP 3'-nucleotidohydrolase, EC 3.1.4.16
   H2O + 2',3'-Cyclic UMP => 3'-UMP  (cytosol)

49. Uridine 3'-monophosphate phosphohydrolase, EC 3.1.3.6
   H2O + 3'-UMP => Phosphate + H+ + Uridine  (cytosol)

50. 2',3'-Cyclic CMP 3'-nucleotidohydrolase, EC 3.1.4.16
   H2O + 2',3'-Cyclic CMP => 3'-CMP  (cytosol)

51. Cytidine 3'-phosphate phosphohydrolase, EC 3.1.3.6
   H2O + 3'-CMP => Phosphate + H+ + Cytidine  (cytosol)

52. 3-Ureidoisobutyrate amidohydrolase, EC 3.5.1.6
   H2O + 2 H+ + 3-Ureidoisobutyrate => CO2 + NH3 + 3-Aminoisobutanoate  (cytosol)

53. TRDR, EC 1.6.4.5, 1.8.1.9
   NADP + trdrd => NADPH + H+ + trdox  (cytosol)

54. 2'-Deoxyuridine 5'-diphosphate:oxidized-thioredoxin, EC 1.17.4.1
   UDP + trdrd => H2O + dUDP + trdox  (cytosol)